Organism: Prauserella muralis. Proteins placed by automatic annotation (unreviewed entries).

Sub-pathway: L-serine from 3-phospho-D-glycerate
Step 1 of 3: phosphoglycerate dehydrogenase (EC 1.1.1.95); 2-oxoglutarate reductase (EC 1.1.1.399). Genes: BAY60_11130 (A0A2V4B0Y8)
  (2R)-3-phosphoglycerate + NAD(+) = 3-phosphooxypyruvate + NADH + H(+) [RHEA:12641]
  (R)-2-hydroxyglutarate + NAD(+) = 2-oxoglutarate + NADH + H(+) [RHEA:49612]
Step 2 of 3: phosphoserine transaminase (EC 2.6.1.52). Genes: serC (BAY60_00515, A0A2V4BJQ8)
  O-phospho-L-serine + 2-oxoglutarate = 3-phosphooxypyruvate + L-glutamate [RHEA:14329]
  4-(phosphooxy)-L-threonine + 2-oxoglutarate = (R)-3-hydroxy-2-oxo-4-phosphooxybutanoate + L-glutamate [RHEA:16573]
Step 3 of 3: phosphoserine phosphatase (EC 3.1.3.3). Genes: BAY60_25945 (A0A2V4AKV8)
  O-phospho-L-serine + H2O = L-serine + phosphate [RHEA:21208]
  O-phospho-D-serine + H2O = D-serine + phosphate [RHEA:24873]

Pathway: L-serine biosynthesis (amino-acid biosynthesis) in Prauserella muralis.
